Organism: Zea mays
Source: MapMan bin assignment (PLAZA 5.0)

Genes assigned to this bin (2):
- LOC100382426 (Cycloartenol synthase)
- LOC103654926 (cycloartenol synthase)

MapMan bin: Secondary metabolism > terpenoids > cycloartenol biosynthesis > cycloartenol synthase
Identifier: 9.1.5.3
Parent bin: Secondary metabolism > terpenoids > cycloartenol biosynthesis
